Glycolysis in Tatumella ptyseos ATCC 33301

Class: Carbohydrate degradation. Proteins placed by automatic annotation (unreviewed entries).

Sub-pathway: D-glyceraldehyde 3-phosphate and glycerone phosphate from D-glucose
Step 2 of 4: glucose-6-phosphate isomerase (EC 5.3.1.9). Genes: pgi (GTPT_0884, A0A085JKE9)
  alpha-D-glucose 6-phosphate = beta-D-fructose 6-phosphate [RHEA:11816]
Step 3 of 4: 6-phosphofructokinase (EC 2.7.1.11). Genes: pfkA (GTPT_0647, A0A085JN89)
  beta-D-fructose 6-phosphate + ATP = beta-D-fructose 1,6-bisphosphate + ADP + H(+) [RHEA:16109]
Step 4 of 4: fructose-bisphosphate aldolase (EC 4.1.2.13). Genes: fbaA (GTPT_3254, A0A085J9H9)
  beta-D-fructose 1,6-bisphosphate = D-glyceraldehyde 3-phosphate + dihydroxyacetone phosphate [RHEA:14729]

Sub-pathway: D-glyceraldehyde 3-phosphate from glycerone phosphate
Step 1 of 1: triose-phosphate isomerase (EC 5.3.1.1). Genes: tpiA (GTPT_0650, A0A085JN92)
  D-glyceraldehyde 3-phosphate = dihydroxyacetone phosphate [RHEA:18585]

Sub-pathway: pyruvate from D-glyceraldehyde 3-phosphate
Step 2 of 5: phosphoglycerate kinase (EC 2.7.2.3). Genes: pgk (GTPT_3255, A0A085J9I0)
  (2R)-3-phosphoglycerate + ATP = (2R)-3-phospho-glyceroyl phosphate + ADP [RHEA:14801]
Step 3 of 5: phosphoglycerate mutase (2,3-diphosphoglycerate-dependent) (EC 5.4.2.11); phosphoglycerate mutase (2,3-diphosphoglycerate-independent) (EC 5.4.2.12). Genes: gpmA (GTPT_2823, A0A085JC95)
  (2R)-2-phosphoglycerate = (2R)-3-phosphoglycerate [RHEA:15901]
Step 4 of 5: phosphopyruvate hydratase (EC 4.2.1.11). Genes: eno (GTPT_3132, A0A085JAN1)
  (2R)-2-phosphoglycerate = phosphoenolpyruvate + H2O [RHEA:10164]
Step 5 of 5: pyruvate kinase (EC 2.7.1.40). Genes: GTPT_2381 (A0A085JDS4), GTPT_2054 (A0A085JE60)
  pyruvate + ATP = phosphoenolpyruvate + ADP + H(+) [RHEA:18157]
